Organism: Asparagus officinalis
Source: MapMan bin assignment (PLAZA 5.0)

Genes assigned to this bin (2):
- evm.TU.AsparagusV1_03.2235.V1.1
- evm.TU.AsparagusV1_06.282.V1.1

MapMan bin: RNA biosynthesis > transcriptional regulation > transcription factor (ULT)
Identifier: 15.5.42
Parent bin: RNA biosynthesis > transcriptional regulation
